1307443.5 (emmamglass/ProbioticsAndWomensHealth): Ubiquinone and other terpenoid-quinone biosynthesis
Organism: Fusobacterium hwasookii ChDC F206
14 reactions and 11 genes.
The model file names no subsystems; reactions are grouped by the subsystem or pathway that their identifiers have in BiGG, VMH, KEGG or MetaCyc, so a group may be only a fragment of its pathway.
The model names genes by KEGG entries, such as bhan:CGC63_11090. These are probably homologs, not this organism's own genes.

1. R05614 (rxn32357_c), EC 2.1.1.64
   2-Octaprenyl-3-methyl-5-hydroxy-6-methoxy-1,4-benzoquinone + S-Adenosyl-L-methionine <=> Ubiquinone-8 + S-Adenosyl-homocysteine + 3 H+  (cytosol)
   Genes: bhan:CGC63_11090 or abao:BEQ56_10890 or ali:AZOLI_p60002 or cvo:CVOL_0041

2. S-Adenosyl-L-Methionine:3-(All-Trans-Octaprenyl)Benzene-1,2-Diol 2-O-Methyltransferase (rxn03395_c), EC 2.1.1.222
   2-Octaprenyl-6-hydroxyphenol + S-Adenosyl-L-methionine <=> 2-Octaprenyl-6-methoxyphenol + S-Adenosyl-homocysteine + H+  (cytosol)
   Genes: bhan:CGC63_11090 or abao:BEQ56_10890 or ali:AZOLI_p60002 or cvo:CVOL_0041

3. S-Adenosyl-L-Methionine:3-Polyprenylcatechol 1-O-Methyltransferase; (rxn33220_c), EC 2.1.1.-, 2.1.1.222
   3-Polyprenylcatechol + S-Adenosyl-L-methionine <=> 2-Polyprenyl-6-methoxyphenol + S-Adenosyl-homocysteine + H+  (cytosol)
   Genes: bhan:CGC63_11090 or abao:BEQ56_10890 or ali:AZOLI_p60002 or cvo:CVOL_0041

4. R08781 (rxn15785_c), EC 2.1.1.114, 2.1.1.64
   2-Polyprenyl-3-methyl-5-hydroxy-6-methoxy-1,4-benzoquinone + S-Adenosyl-L-methionine <=> S-Adenosyl-homocysteine + Q  (cytosol)
   Genes: bhan:CGC63_11090 or abao:BEQ56_10890 or ali:AZOLI_p60002 or cvo:CVOL_0041

5. R08774 (rxn15783_c), EC 2.1.1.201
   2-Polyprenyl-6-methoxy-1,4-benzoquinone + S-Adenosyl-L-methionine <=> 2-Polyprenyl-3-methyl-6-methoxy-1,4-benzoquinone + S-Adenosyl-homocysteine + H+  (cytosol)
   Genes: smup:SMPSPU_235

6. S-Adenosyl-L-Methione:Demethylmenaquinone Methyltransferase (rxn06831_c), EC 2.1.1.163
   2dmmq7 + S-Adenosyl-L-methionine <=> mql7 + S-Adenosyl-homocysteine + H+  (cytosol)
   Genes: smup:SMPSPU_235

7. S-adenosyl-L-methione:demethylmenaquinol methyltransferase (rxn16584_c), EC 2.1.1.163
   Demethylmenaquinol + S-Adenosyl-L-methionine <=> Menaquinol + S-Adenosyl-homocysteine + H+  (cytosol)
   Genes: smup:SMPSPU_235

8. Nadh:Menaquinone Oxidoreductase (rxn11156_c), EC 1.6.5.2
   NADH + H+ + mql7 <=> NAD + Menaquinol  (cytosol)
   Genes: bcz:BCE33L3128 or nth:Nther_0880

9. RXN-2562 (rxn23800_c), EC 2.1.1.95
   delta-Tocopherol + S-Adenosyl-L-methionine => beta-Tocopherol + S-Adenosyl-homocysteine + H+  (cytosol)
   Genes: lbo:LBWT_42280

10. S-adenosyl-L-methionine:gamma-tocopherol 5-O-methyltransferase (rxn27334_c), EC 2.1.1.95
   gamma-Tocopherol + S-Adenosyl-L-methionine => Vitamin E + S-Adenosyl-homocysteine + H+  (cytosol)
   Genes: lbo:LBWT_42280

11. rxn03397_c, EC 2.1.1.201
   2-Octaprenyl-6-methoxy-1,4-benzoquinone + S-Adenosyl-L-methionine => 2-Octaprenyl-3-methyl-6-methoxy-1,4-benzoquinone + S-Adenosyl-homocysteine + H+  (cytosol)
   Genes: smup:SMPSPU_235

12. rxn04674 (rxn04674_c), EC 2.1.1.163
   Demethylphylloquinone + S-Adenosyl-L-methionine => Vitamin K1 + S-Adenosyl-homocysteine + H+  (cytosol)
   Genes: smup:SMPSPU_235

13. Tyrosine Transaminase (rxn37937_c), EC 2.6.1.1, 2.6.1.5, 2.6.1.57
   2-Oxoglutarate + L-Tyrosine <=> p-hydroxyphenylpyruvate + L-Glutamate  (cytosol)
   Genes: fhw:RN87_09730 or fhw:RN87_08730

14. R07501 (rxn23797_c), EC 2.1.1.-, 2.1.1.295
   2-Methyl-6-phytylquinol + S-Adenosyl-L-methionine => 2,3-Dimethyl-5-phytylquinol + S-Adenosyl-homocysteine + H+  (cytosol)
   Genes: ths:TES1_1284

Genes: bhan:CGC63_11090, abao:BEQ56_10890, ali:AZOLI_p60002, cvo:CVOL_0041, lbo:LBWT_42280, smup:SMPSPU_235, fhw:RN87_09730, fhw:RN87_08730, bcz:BCE33L3128, nth:Nther_0880, ths:TES1_1284